LPS lipid A biosynthesis in Scytonema hofmannii PCC 7110

Class: Bacterial outer membrane biogenesis. Proteins placed by automatic annotation (unreviewed entries).

Member: UDP-N-acetylglucosamine diphosphorylase (EC 2.7.7.23); glucosamine-1-phosphate N-acetyltransferase (EC 2.3.1.157). Genes: glmU (WA1_29440, A0A139X5W6)
  N-acetyl-alpha-D-glucosamine 1-phosphate + UTP + H(+) = UDP-N-acetyl-alpha-D-glucosamine + diphosphate [RHEA:13509]
  alpha-D-glucosamine 1-phosphate + acetyl-CoA = N-acetyl-alpha-D-glucosamine 1-phosphate + CoA + H(+) [RHEA:13725]
Member: UDP-3-O-(3-hydroxymyristoyl)glucosamine N-acyltransferase (EC 2.3.1.191). Genes: lpxD (WA1_07635, A0A139WTC2)
  a UDP-3-O-[(3R)-3-hydroxyacyl]-alpha-D-glucosamine + a (3R)-hydroxyacyl-[ACP] = a UDP-2-N,3-O-bis[(3R)-3-hydroxyacyl]-alpha-D-glucosamine + holo-[ACP] + H(+) [RHEA:53836]
